Glycolysis in Nocardia yunnanensis

Class: Carbohydrate degradation. Proteins placed by automatic annotation (unreviewed entries).

Sub-pathway: D-glyceraldehyde 3-phosphate and glycerone phosphate from D-glucose
Step 2 of 4: glucose-6-phosphate isomerase (EC 5.3.1.9). Genes: pgi (D7D52_03125, A0A386Z7G3)
  alpha-D-glucose 6-phosphate = beta-D-fructose 6-phosphate [RHEA:11816]
Step 3 of 4: 6-phosphofructokinase (EC 2.7.1.11); tagatose-6-phosphate kinase (EC 2.7.1.144). Genes: pfkA (D7D52_08735, A0A386ZBD7)
  beta-D-fructose 6-phosphate + ATP = beta-D-fructose 1,6-bisphosphate + ADP + H(+) [RHEA:16109]
  D-tagatofuranose 6-phosphate + ATP = D-tagatofuranose 1,6-bisphosphate + ADP + H(+) [RHEA:12420]
Step 4 of 4: fructose-bisphosphate aldolase (EC 4.1.2.13). Genes: D7D52_31270 (A0A386ZJ47)
  beta-D-fructose 1,6-bisphosphate = D-glyceraldehyde 3-phosphate + dihydroxyacetone phosphate [RHEA:14729]

Sub-pathway: D-glyceraldehyde 3-phosphate from glycerone phosphate
Step 1 of 1: triose-phosphate isomerase (EC 5.3.1.1). Genes: tpiA (D7D52_12070, A0A386ZA96)
  D-glyceraldehyde 3-phosphate = dihydroxyacetone phosphate [RHEA:18585]

Sub-pathway: pyruvate from D-glyceraldehyde 3-phosphate
Step 2 of 5: phosphoglycerate kinase (EC 2.7.2.3). Genes: pgk (D7D52_12065, A0A386ZCW6)
  (2R)-3-phosphoglycerate + ATP = (2R)-3-phospho-glyceroyl phosphate + ADP [RHEA:14801]
Step 3 of 5: phosphoglycerate mutase (2,3-diphosphoglycerate-dependent) (EC 5.4.2.11); phosphoglycerate mutase (2,3-diphosphoglycerate-independent) (EC 5.4.2.12). Genes: gpmA (D7D52_06240, A0A386Z8N0)
  (2R)-2-phosphoglycerate = (2R)-3-phosphoglycerate [RHEA:15901]
Step 4 of 5: phosphopyruvate hydratase (EC 4.2.1.11). Genes: eno (D7D52_02250, A0A386Z5F2)
  (2R)-2-phosphoglycerate = phosphoenolpyruvate + H2O [RHEA:10164]
Step 5 of 5: pyruvate kinase (EC 2.7.1.40). Genes: pyk (D7D52_35145, A0A386ZNS2)
  pyruvate + ATP = phosphoenolpyruvate + ADP + H(+) [RHEA:18157]
